Organism: Lactuca sativa
Source: MapMan bin assignment (PLAZA 5.0)

Genes assigned to this bin (1):
- Lsat_1_v5_gn_5_79340

MapMan bin: Multi-process regulation > G-protein-dependent signalling > heterotrimeric G-protein complex > canonical component alpha (GPA)
Identifier: 27.9.2.1
Parent bin: Multi-process regulation > G-protein-dependent signalling > heterotrimeric G-protein complex
